Organism: Saccharum spontaneum
Source: MapMan bin assignment (PLAZA 5.0)

P-coumaroyl-CoA biosynthesis (74):
Sspon.04G0008040-1P, Sspon.03G0003790-2B, Sspon.05G0017000-1T, Sspon.04G0008040-2P, Sspon.04G0008040-5P, Sspon.03G0003790-4D, Sspon.04G0008040-3C, Sspon.06G0005400-2B, Sspon.06G0008380-2B, Sspon.04G0011000-1A, Sspon.04G0023370-2C, Sspon.04G0008040-4P, Sspon.05G0007010-2B, Sspon.04G0017080-4P, Sspon.04G0017080-4D, Sspon.08G0006660-1A, Sspon.04G0011000-2C, Sspon.03G0003790-1A, Sspon.04G0008040-6P, Sspon.04G0011000-1P, Sspon.04G0017080-3C, Sspon.04G0017080-3P, Sspon.05G0017000-4D, Sspon.02G0019300-3C, Sspon.05G0017000-2B,
Sspon.01G0017800-2B, Sspon.01G0017800-1A, Sspon.04G0008060-2B, Sspon.04G0027820-3D, Sspon.01G0043070-1B, Sspon.04G0008060-3C, Sspon.03G0003790-3C, Sspon.04G0017080-1A, Sspon.04G0017080-1P, Sspon.06G0008380-3C, Sspon.06G0005400-3C, Sspon.04G0008040-1T, Sspon.04G0008040-4D, Sspon.04G0008060-1A, Sspon.04G0027820-2C, Sspon.04G0008040-7P, Sspon.08G0006660-2D, Sspon.06G0005400-4D, Sspon.04G0024420-1B, Sspon.01G0003860-1A, Sspon.05G0007010-3C, Sspon.02G0019300-1A, Sspon.04G0008040-2B, Sspon.06G0005400-1A, Sspon.02G0019300-2B,
Sspon.05G0017000-1P, Sspon.04G0008050-1A, Sspon.06G0008380-1A, Sspon.04G0017080-2B, Sspon.04G0032220-1C, Sspon.04G0008040-10P, Sspon.05G0017000-1A, Sspon.01G0043070-2C, Sspon.01G0003860-2B, Sspon.04G0008040-11P, Sspon.04G0008040-8P, Sspon.04G0008040-9P, Sspon.04G0008040-1A, Sspon.04G0008040-3P, Sspon.04G0008070-3C, Sspon.04G0017080-2P, Sspon.04G0027820-1B, Sspon.06G0008380-4D, Sspon.05G0007010-4D, Sspon.04G0015300-1A, Sspon.02G0019300-4D, Sspon.01G0003860-3C, Sspon.04G0023370-3D, Sspon.05G0007010-1A

Flavonoid biosynthesis (112):
Sspon.01G0001310-1P, Sspon.01G0001310-2P, Sspon.01G0001310-3C, Sspon.01G0001310-3P, Sspon.01G0013510-1A, Sspon.01G0013510-2D, Sspon.01G0019000-1A, Sspon.01G0019000-2B, Sspon.01G0031250-1A, Sspon.01G0031250-1T, Sspon.01G0031250-2B, Sspon.01G0031250-3C, Sspon.01G0042470-1B, Sspon.01G0042470-2C, Sspon.02G0003650-1A, Sspon.02G0003650-2C, Sspon.03G0001490-1A, Sspon.03G0001490-2B, Sspon.03G0001490-3C, Sspon.03G0004980-1A, Sspon.03G0010560-1A, Sspon.03G0010560-1P, Sspon.03G0010560-2B, Sspon.03G0010560-3C, Sspon.03G0010560-4D,
Sspon.03G0010570-2B, Sspon.03G0023840-1A, Sspon.03G0023840-2B, Sspon.03G0023860-1A, Sspon.03G0031160-1B, Sspon.03G0031160-2C, Sspon.03G0031160-3D, Sspon.03G0040520-1C, Sspon.04G0009150-1A, Sspon.04G0009150-1P, Sspon.04G0009150-1T, Sspon.04G0009150-2B, Sspon.04G0009150-3D, Sspon.04G0009150-3P, Sspon.04G0009150-4P, Sspon.04G0009150-5P, Sspon.04G0009150-6P, Sspon.04G0009150-9P, Sspon.04G0009160-1A, Sspon.04G0030660-1C, Sspon.04G0030660-1P, Sspon.04G0030660-2D, Sspon.04G0036270-1D, Sspon.05G0001730-1A, Sspon.05G0001730-2B,
Sspon.05G0001730-3D, Sspon.05G0002280-1A, Sspon.05G0002280-3D, Sspon.05G0005170-1A, Sspon.05G0005170-2C, Sspon.05G0013780-1A, Sspon.05G0013780-2B, Sspon.05G0013780-3C, Sspon.05G0022120-1B, Sspon.05G0022170-1B, Sspon.06G0009750-1A, Sspon.06G0009750-1P, Sspon.06G0009750-2B, Sspon.06G0009750-3C, Sspon.06G0010290-1A, Sspon.06G0010290-1P, Sspon.06G0010290-1T, Sspon.06G0010290-2P, Sspon.06G0010290-3C, Sspon.06G0010290-3P, Sspon.06G0014830-1P, Sspon.06G0014830-1T, Sspon.06G0014830-2B, Sspon.06G0014830-2T, Sspon.06G0014830-3C,
Sspon.06G0015220-1A, Sspon.06G0015220-1P, Sspon.06G0015220-2C, Sspon.06G0015220-2P, Sspon.06G0015220-3D, Sspon.06G0015220-3P, Sspon.06G0015220-4P, Sspon.06G0015220-5P, Sspon.06G0015220-6P, Sspon.06G0015220-7P, Sspon.06G0015230-1A, Sspon.06G0023250-1B, Sspon.06G0023250-2C, Sspon.06G0023250-3D, Sspon.06G0025230-2D, Sspon.06G0029260-1C, Sspon.06G0029260-2D, Sspon.06G0032300-1C, Sspon.06G0034150-1D, Sspon.07G0006380-1A, Sspon.07G0018110-1A, Sspon.07G0018110-2B, Sspon.07G0018110-3C, Sspon.07G0018110-4D, Sspon.08G0005720-1A,
Sspon.08G0005720-2B, Sspon.08G0005720-3D, Sspon.08G0005810-1A, Sspon.08G0005810-2B, Sspon.08G0005810-4D, Sspon.08G0009960-1A, Sspon.08G0009960-2B, Sspon.08G0009960-3C, Sspon.08G0009970-1A, Sspon.08G0012530-1A, Sspon.08G0012530-2C, Sspon.08G0012530-3D

MapMan bin: Secondary metabolism > phenolics
Identifier: 9.2
Parent bin: Secondary metabolism
Child terms with annotated genes: Secondary metabolism > phenolics > p-coumaroyl-CoA biosynthesis (74); Secondary metabolism > phenolics > flavonoid biosynthesis (112)
